Protein modification > glycosylation
Tripterygium wilfordii, MapMan bin assignment (PLAZA 5.0)

Identifier: 18.1
Parent bin: Protein modification
Child terms with annotated genes: Protein modification > glycosylation > N-linked glycosylation (77); Protein modification > glycosylation > O-linked glycosylation (23); Protein modification > glycosylation > C-linked glycosylation (2)

Protein modification > glycosylation > N-linked glycosylation (77):
- TWI36G0802
- TWI81G0111
- TWI38G2065
- TWI79G0651
- TWI39G1070
- TWI38G1222
- TWI59G0612
- TWI32G0118
- TWI38G0192
- TWI38G1600
- TWI34G0078
- TWI14G0104
- TWI09G0458
- TWI38G1602
- TWI09G1175
- TWI75G0648
- TWI56G1080
- TWI12G0351
- TWI31G0993
- TWI79G0365
- TWI75G1193
- TWI18G0562
- TWI18G0803
- TWI75G1664
- TWI31G1489
- TWI63G1588
- TWI15G1234
- TWI53G0930
- TWI53G1619
- TWI53G0891
- TWI63G0459
- TWI77G0796
- TWI34G0611
- TWI60G0023
- TWI75G0179
- TWI31G0519
- TWI53G1043
- TWI31G0757
- TWI18G1160
- TWI38G0059
- TWI77G0603
- TWI18G0302
- TWI74G0940
- TWI53G1308
- TWI09G1546
- TWI31G0063
- TWI60G0518
- TWI74G0404
- TWI53G2041
- TWI38G1592
- TWI36G1609
- TWI81G0352
- TWI12G0561
- TWI38G0305
- TWI56G0224
- TWI31G0451
- TWI36G0648
- TWI75G1720
- TWI31G0747
- TWI15G0531
- TWI60G0513
- TWI63G0351
- TWI73G0431
- TWI23G0902
- TWI12G1081
- TWI74G1054
- TWI15G0277
- TWI15G0568
- TWI75G1389
- TWI14G1148
- TWI38G0036
- TWI81G0136
- TWI36G0618
- TWI18G1202
- TWI79G0501
- TWI09G1554
- TWI79G1687

Protein modification > glycosylation > O-linked glycosylation (23):
TWI15G0803 TWI31G0185 TWI31G0201 TWI31G0548 TWI31G0657 TWI34G1026 TWI34G1660 TWI34G1961 TWI36G1739 TWI38G0211 TWI38G0784 TWI39G1269 TWI53G2058 TWI56G0118 TWI60G1302 TWI60G1592 TWI63G0090 TWI63G0482 TWI73G1178 TWI74G0547 TWI75G0772 TWI77G0440 TWI79G1496

Protein modification > glycosylation > C-linked glycosylation (2):
- TWI75G1492
- TWI75G0577
